MapMan bin: Solute transport > carrier-mediated transport > MFS superfamily > phosphate transporter (PHT1)
Species: Glycine max
Database: MapMan bin assignment (MapMan store resource 533)
Identifier: 24.2.2.6
Parent bin: Solute transport > carrier-mediated transport > MFS superfamily

Genes assigned to this bin (15):
glyma.13g123200, PHT1-1, PHT1-10, PHT1-11, PHT1-12, PHT1-13, PHT1-14, PHT1-2, PHT1-3, PHT1-4, PHT1-5, PHT1-6, PHT1-7, PHT1-8, PHT1-9
